Organism: Casuarius casuarius. Proteins placed by automatic annotation (unreviewed entries).

Other members. Genes: Acac (CASCAS_R11138, A0A7K8NLT9)

Pathway: malonyl-CoA biosynthesis (lipid metabolism) in Casuarius casuarius.
